Regulon: evm_27.TU.AmTr_v1.0_scaffold00066.6 targets (part 10 of 15)
Species: Amborella trichopoda
Database: PlantRegMap
Method: promoter scan with the factor's binding motif, no further support

Genes with the motif in their promoter, continued:
evm_27.TU.AmTr_v1.0_scaffold00030.1, evm_27.TU.AmTr_v1.0_scaffold00049.197, evm_27.TU.AmTr_v1.0_scaffold00089.43, evm_27.TU.AmTr_v1.0_scaffold00003.246, evm_27.TU.AmTr_v1.0_scaffold00106.103, evm_27.TU.AmTr_v1.0_scaffold00119.81, evm_27.TU.AmTr_v1.0_scaffold00269.6, evm_27.TU.AmTr_v1.0_scaffold00033.267, evm_27.TU.AmTr_v1.0_scaffold00010.13, evm_27.TU.AmTr_v1.0_scaffold00087.33, evm_27.TU.AmTr_v1.0_scaffold00049.129, evm_27.TU.AmTr_v1.0_scaffold00110.92, evm_27.TU.AmTr_v1.0_scaffold00002.462, evm_27.TU.AmTr_v1.0_scaffold00002.213, evm_27.TU.AmTr_v1.0_scaffold00079.4, evm_27.TU.AmTr_v1.0_scaffold00002.353, evm_27.TU.AmTr_v1.0_scaffold00032.217, evm_27.TU.AmTr_v1.0_scaffold00024.276, evm_27.TU.AmTr_v1.0_scaffold00104.10, evm_27.TU.AmTr_v1.0_scaffold00010.517, evm_27.TU.AmTr_v1.0_scaffold00013.63, evm_27.TU.AmTr_v1.0_scaffold05095.1, evm_27.TU.AmTr_v1.0_scaffold00019.445, evm_27.TU.AmTr_v1.0_scaffold00137.36, evm_27.TU.AmTr_v1.0_scaffold00036.163,
evm_27.TU.AmTr_v1.0_scaffold00016.140, evm_27.TU.AmTr_v1.0_scaffold00009.211, evm_27.TU.AmTr_v1.0_scaffold00049.281, evm_27.TU.AmTr_v1.0_scaffold00080.55, evm_27.TU.AmTr_v1.0_scaffold00002.512, evm_27.TU.AmTr_v1.0_scaffold00090.57, evm_27.TU.AmTr_v1.0_scaffold00017.82, evm_27.TU.AmTr_v1.0_scaffold00008.136, evm_27.TU.AmTr_v1.0_scaffold00041.150, evm_27.TU.AmTr_v1.0_scaffold00005.128, evm_27.TU.AmTr_v1.0_scaffold00071.191, evm_27.TU.AmTr_v1.0_scaffold00025.398, evm_27.TU.AmTr_v1.0_scaffold00056.27, evm_27.TU.AmTr_v1.0_scaffold00047.162, evm_27.TU.AmTr_v1.0_scaffold00109.83, evm_27.TU.AmTr_v1.0_scaffold00025.187, evm_27.TU.AmTr_v1.0_scaffold00065.184, evm_27.TU.AmTr_v1.0_scaffold00090.40, evm_27.TU.AmTr_v1.0_scaffold00016.252, evm_27.TU.AmTr_v1.0_scaffold00051.85, evm_27.TU.AmTr_v1.0_scaffold00002.279, evm_27.TU.AmTr_v1.0_scaffold00104.16, evm_27.TU.AmTr_v1.0_scaffold00117.40, evm_27.TU.AmTr_v1.0_scaffold00088.74, evm_27.TU.AmTr_v1.0_scaffold00065.86,
evm_27.TU.AmTr_v1.0_scaffold00040.269, evm_27.TU.AmTr_v1.0_scaffold00007.181, evm_27.TU.AmTr_v1.0_scaffold00079.22, evm_27.TU.AmTr_v1.0_scaffold00068.29, evm_27.TU.AmTr_v1.0_scaffold00002.523, evm_27.TU.AmTr_v1.0_scaffold00065.27, evm_27.TU.AmTr_v1.0_scaffold00019.8, evm_27.TU.AmTr_v1.0_scaffold00023.184, evm_27.TU.AmTr_v1.0_scaffold00039.22, evm_27.TU.AmTr_v1.0_scaffold00061.28, evm_27.TU.AmTr_v1.0_scaffold00104.4, evm_27.TU.AmTr_v1.0_scaffold00007.316, evm_27.TU.AmTr_v1.0_scaffold00021.98, evm_27.TU.AmTr_v1.0_scaffold00044.53, evm_27.TU.AmTr_v1.0_scaffold00005.219, evm_27.TU.AmTr_v1.0_scaffold00027.11, evm_27.TU.AmTr_v1.0_scaffold00124.19, evm_27.TU.AmTr_v1.0_scaffold00086.98, evm_27.TU.AmTr_v1.0_scaffold00032.174, evm_27.TU.AmTr_v1.0_scaffold00010.407, evm_27.TU.AmTr_v1.0_scaffold00017.285, evm_27.TU.AmTr_v1.0_scaffold00007.45, evm_27.TU.AmTr_v1.0_scaffold00128.25, evm_27.TU.AmTr_v1.0_scaffold00057.172, evm_27.TU.AmTr_v1.0_scaffold00010.34,
evm_27.TU.AmTr_v1.0_scaffold00001.477, evm_27.TU.AmTr_v1.0_scaffold00080.30, evm_27.TU.AmTr_v1.0_scaffold00066.96, evm_27.TU.AmTr_v1.0_scaffold00118.35, evm_27.TU.AmTr_v1.0_scaffold00149.22, evm_27.TU.AmTr_v1.0_scaffold00021.32, evm_27.TU.AmTr_v1.0_scaffold00069.30, evm_27.TU.AmTr_v1.0_scaffold00033.240, evm_27.TU.AmTr_v1.0_scaffold00065.57, evm_27.TU.AmTr_v1.0_scaffold00070.97, evm_27.TU.AmTr_v1.0_scaffold00033.79, evm_27.TU.AmTr_v1.0_scaffold00095.6, evm_27.TU.AmTr_v1.0_scaffold00066.169, evm_27.TU.AmTr_v1.0_scaffold00092.50, evm_27.TU.AmTr_v1.0_scaffold00013.192, evm_27.TU.AmTr_v1.0_scaffold00084.18, evm_27.TU.AmTr_v1.0_scaffold00111.53, evm_27.TU.AmTr_v1.0_scaffold00017.264, evm_27.TU.AmTr_v1.0_scaffold00043.43, evm_27.TU.AmTr_v1.0_scaffold00071.163, evm_27.TU.AmTr_v1.0_scaffold00067.184, evm_27.TU.AmTr_v1.0_scaffold00045.70, evm_27.TU.AmTr_v1.0_scaffold00004.301, evm_27.TU.AmTr_v1.0_scaffold01762.1, evm_27.TU.AmTr_v1.0_scaffold00010.106,
evm_27.TU.AmTr_v1.0_scaffold00010.226, evm_27.TU.AmTr_v1.0_scaffold00025.214, evm_27.TU.AmTr_v1.0_scaffold00160.3, evm_27.TU.AmTr_v1.0_scaffold00021.227, evm_27.TU.AmTr_v1.0_scaffold00059.120, evm_27.TU.AmTr_v1.0_scaffold00048.177, evm_27.TU.AmTr_v1.0_scaffold00002.450, evm_27.TU.AmTr_v1.0_scaffold00013.58, evm_27.TU.AmTr_v1.0_scaffold00066.6, evm_27.TU.AmTr_v1.0_scaffold00002.119, evm_27.TU.AmTr_v1.0_scaffold00039.227, evm_27.TU.AmTr_v1.0_scaffold00126.49, evm_27.TU.AmTr_v1.0_scaffold00010.486, evm_27.TU.AmTr_v1.0_scaffold00048.92, evm_27.TU.AmTr_v1.0_scaffold00003.11, evm_27.TU.AmTr_v1.0_scaffold00029.243, evm_27.TU.AmTr_v1.0_scaffold00045.61, evm_27.TU.AmTr_v1.0_scaffold00152.26, evm_27.TU.AmTr_v1.0_scaffold00002.595, evm_27.TU.AmTr_v1.0_scaffold00003.43, evm_27.TU.AmTr_v1.0_scaffold00041.219, evm_27.TU.AmTr_v1.0_scaffold00051.5, evm_27.TU.AmTr_v1.0_scaffold00019.169, evm_27.TU.AmTr_v1.0_scaffold00061.190, evm_27.TU.AmTr_v1.0_scaffold00133.17,
evm_27.TU.AmTr_v1.0_scaffold00080.10, evm_27.TU.AmTr_v1.0_scaffold00203.4, evm_27.TU.AmTr_v1.0_scaffold00054.32, evm_27.TU.AmTr_v1.0_scaffold00032.211, evm_27.TU.AmTr_v1.0_scaffold00017.63, evm_27.TU.AmTr_v1.0_scaffold00087.44, evm_27.TU.AmTr_v1.0_scaffold00029.438, evm_27.TU.AmTr_v1.0_scaffold00048.166, evm_27.TU.AmTr_v1.0_scaffold00067.201, evm_27.TU.AmTr_v1.0_scaffold00202.3, evm_27.TU.AmTr_v1.0_scaffold00040.67, evm_27.TU.AmTr_v1.0_scaffold00106.14, evm_27.TU.AmTr_v1.0_scaffold00048.168, evm_27.TU.AmTr_v1.0_scaffold00136.27, evm_27.TU.AmTr_v1.0_scaffold00053.54, evm_27.TU.AmTr_v1.0_scaffold00012.93, evm_27.TU.AmTr_v1.0_scaffold00164.9, evm_27.TU.AmTr_v1.0_scaffold00040.40, evm_27.TU.AmTr_v1.0_scaffold00057.80, evm_27.TU.AmTr_v1.0_scaffold00059.140, evm_27.TU.AmTr_v1.0_scaffold00044.4, evm_27.TU.AmTr_v1.0_scaffold00095.11, evm_27.TU.AmTr_v1.0_scaffold00111.28, evm_27.TU.AmTr_v1.0_scaffold00126.4, evm_27.TU.AmTr_v1.0_scaffold00174.12,
evm_27.TU.AmTr_v1.0_scaffold00032.20, evm_27.TU.AmTr_v1.0_scaffold00053.108, evm_27.TU.AmTr_v1.0_scaffold00045.59, evm_27.TU.AmTr_v1.0_scaffold00067.225, evm_27.TU.AmTr_v1.0_scaffold00009.191, evm_27.TU.AmTr_v1.0_scaffold00345.1, evm_27.TU.AmTr_v1.0_scaffold00066.72, evm_27.TU.AmTr_v1.0_scaffold00006.243, evm_27.TU.AmTr_v1.0_scaffold00010.36, evm_27.TU.AmTr_v1.0_scaffold00157.51, evm_27.TU.AmTr_v1.0_scaffold00013.13, evm_27.TU.AmTr_v1.0_scaffold00041.13, evm_27.TU.AmTr_v1.0_scaffold00071.215, evm_27.TU.AmTr_v1.0_scaffold00030.137, evm_27.TU.AmTr_v1.0_scaffold00014.147, evm_27.TU.AmTr_v1.0_scaffold00010.313, evm_27.TU.AmTr_v1.0_scaffold00039.9, evm_27.TU.AmTr_v1.0_scaffold00051.88, evm_27.TU.AmTr_v1.0_scaffold00063.80, evm_27.TU.AmTr_v1.0_scaffold00017.173, evm_27.TU.AmTr_v1.0_scaffold00044.210, evm_27.TU.AmTr_v1.0_scaffold00085.66, evm_27.TU.AmTr_v1.0_scaffold00124.8, evm_27.TU.AmTr_v1.0_scaffold00031.67, evm_27.TU.AmTr_v1.0_scaffold00038.30,
evm_27.TU.AmTr_v1.0_scaffold00060.155, evm_27.TU.AmTr_v1.0_scaffold00016.360, evm_27.TU.AmTr_v1.0_scaffold00002.420, evm_27.TU.AmTr_v1.0_scaffold00024.26, evm_27.TU.AmTr_v1.0_scaffold00107.13, evm_27.TU.AmTr_v1.0_scaffold00048.58, evm_27.TU.AmTr_v1.0_scaffold00078.85, evm_27.TU.AmTr_v1.0_scaffold00185.10, evm_27.TU.AmTr_v1.0_scaffold00060.71, evm_27.TU.AmTr_v1.0_scaffold00100.56, evm_27.TU.AmTr_v1.0_scaffold00110.84, evm_27.TU.AmTr_v1.0_scaffold00009.391, evm_27.TU.AmTr_v1.0_scaffold02879.1, evm_27.TU.AmTr_v1.0_scaffold00114.59, evm_27.TU.AmTr_v1.0_scaffold00152.16, evm_27.TU.AmTr_v1.0_scaffold00166.21, evm_27.TU.AmTr_v1.0_scaffold00071.135, evm_27.TU.AmTr_v1.0_scaffold00003.19, evm_27.TU.AmTr_v1.0_scaffold00105.7, evm_27.TU.AmTr_v1.0_scaffold00112.28, evm_27.TU.AmTr_v1.0_scaffold00021.138, evm_27.TU.AmTr_v1.0_scaffold00029.32, evm_27.TU.AmTr_v1.0_scaffold00003.96, evm_27.TU.AmTr_v1.0_scaffold00055.90, evm_27.TU.AmTr_v1.0_scaffold00135.61,
evm_27.TU.AmTr_v1.0_scaffold00004.100, evm_27.TU.AmTr_v1.0_scaffold00165.20, evm_27.TU.AmTr_v1.0_scaffold00029.157, evm_27.TU.AmTr_v1.0_scaffold00099.66, evm_27.TU.AmTr_v1.0_scaffold00022.322, evm_27.TU.AmTr_v1.0_scaffold00152.32, evm_27.TU.AmTr_v1.0_scaffold00152.1, evm_27.TU.AmTr_v1.0_scaffold00059.212, evm_27.TU.AmTr_v1.0_scaffold00025.195, evm_27.TU.AmTr_v1.0_scaffold00144.60, evm_27.TU.AmTr_v1.0_scaffold00069.134, evm_27.TU.AmTr_v1.0_scaffold00147.60, evm_27.TU.AmTr_v1.0_scaffold02191.1, evm_27.TU.AmTr_v1.0_scaffold00002.285, evm_27.TU.AmTr_v1.0_scaffold00048.37, evm_27.TU.AmTr_v1.0_scaffold00093.41, evm_27.TU.AmTr_v1.0_scaffold00004.214, evm_27.TU.AmTr_v1.0_scaffold00154.58, evm_27.TU.AmTr_v1.0_scaffold00164.37, evm_27.TU.AmTr_v1.0_scaffold00147.55, evm_27.TU.AmTr_v1.0_scaffold00033.188, evm_27.TU.AmTr_v1.0_scaffold00176.31, evm_27.TU.AmTr_v1.0_scaffold00027.135, evm_27.TU.AmTr_v1.0_scaffold00062.64, evm_27.TU.AmTr_v1.0_scaffold00089.10,
evm_27.TU.AmTr_v1.0_scaffold00041.35, evm_27.TU.AmTr_v1.0_scaffold00044.236, evm_27.TU.AmTr_v1.0_scaffold00836.1, evm_27.TU.AmTr_v1.0_scaffold00033.250, evm_27.TU.AmTr_v1.0_scaffold00071.146, evm_27.TU.AmTr_v1.0_scaffold00077.237, evm_27.TU.AmTr_v1.0_scaffold00029.388, evm_27.TU.AmTr_v1.0_scaffold00002.425, evm_27.TU.AmTr_v1.0_scaffold00074.48, evm_27.TU.AmTr_v1.0_scaffold00119.40, evm_27.TU.AmTr_v1.0_scaffold00021.109, evm_27.TU.AmTr_v1.0_scaffold00137.23, evm_27.TU.AmTr_v1.0_scaffold00140.52, evm_27.TU.AmTr_v1.0_scaffold00117.8, evm_27.TU.AmTr_v1.0_scaffold00005.47, evm_27.TU.AmTr_v1.0_scaffold00066.110, evm_27.TU.AmTr_v1.0_scaffold00007.51, evm_27.TU.AmTr_v1.0_scaffold00142.69, evm_27.TU.AmTr_v1.0_scaffold00052.111, evm_27.TU.AmTr_v1.0_scaffold00057.284, evm_27.TU.AmTr_v1.0_scaffold00132.27, evm_27.TU.AmTr_v1.0_scaffold01186.1, evm_27.TU.AmTr_v1.0_scaffold00080.44, evm_27.TU.AmTr_v1.0_scaffold00129.58, evm_27.TU.AmTr_v1.0_scaffold00157.5,
evm_27.TU.AmTr_v1.0_scaffold00019.389, evm_27.TU.AmTr_v1.0_scaffold00044.223, evm_27.TU.AmTr_v1.0_scaffold00040.170, evm_27.TU.AmTr_v1.0_scaffold00078.115, evm_27.TU.AmTr_v1.0_scaffold00071.133, evm_27.TU.AmTr_v1.0_scaffold00017.210, evm_27.TU.AmTr_v1.0_scaffold00065.129, evm_27.TU.AmTr_v1.0_scaffold00077.176, evm_27.TU.AmTr_v1.0_scaffold00088.82, evm_27.TU.AmTr_v1.0_scaffold00048.225, evm_27.TU.AmTr_v1.0_scaffold00010.429, evm_27.TU.AmTr_v1.0_scaffold00078.198, evm_27.TU.AmTr_v1.0_scaffold00133.22, evm_27.TU.AmTr_v1.0_scaffold00007.213, evm_27.TU.AmTr_v1.0_scaffold00002.343, evm_27.TU.AmTr_v1.0_scaffold00025.161, evm_27.TU.AmTr_v1.0_scaffold00110.27, evm_27.TU.AmTr_v1.0_scaffold00066.198, evm_27.TU.AmTr_v1.0_scaffold00030.93, evm_27.TU.AmTr_v1.0_scaffold00009.371, evm_27.TU.AmTr_v1.0_scaffold00068.86, evm_27.TU.AmTr_v1.0_scaffold00071.183, evm_27.TU.AmTr_v1.0_scaffold00092.116, evm_27.TU.AmTr_v1.0_scaffold00037.44, evm_27.TU.AmTr_v1.0_scaffold00072.71,
evm_27.TU.AmTr_v1.0_scaffold00026.138, evm_27.TU.AmTr_v1.0_scaffold00194.6, evm_27.TU.AmTr_v1.0_scaffold00024.289, evm_27.TU.AmTr_v1.0_scaffold00007.47, evm_27.TU.AmTr_v1.0_scaffold00038.71, evm_27.TU.AmTr_v1.0_scaffold00041.28, evm_27.TU.AmTr_v1.0_scaffold00021.278, evm_27.TU.AmTr_v1.0_scaffold00055.138, evm_27.TU.AmTr_v1.0_scaffold00045.187, evm_27.TU.AmTr_v1.0_scaffold00019.39, evm_27.TU.AmTr_v1.0_scaffold00068.157, evm_27.TU.AmTr_v1.0_scaffold00135.28, evm_27.TU.AmTr_v1.0_scaffold00057.132, evm_27.TU.AmTr_v1.0_scaffold00013.96, evm_27.TU.AmTr_v1.0_scaffold00142.47, evm_27.TU.AmTr_v1.0_scaffold00177.21, evm_27.TU.AmTr_v1.0_scaffold00039.62, evm_27.TU.AmTr_v1.0_scaffold00058.118, evm_27.TU.AmTr_v1.0_scaffold00019.232, evm_27.TU.AmTr_v1.0_scaffold00041.196, evm_27.TU.AmTr_v1.0_scaffold00099.155, evm_27.TU.AmTr_v1.0_scaffold00016.36, evm_27.TU.AmTr_v1.0_scaffold00013.45, evm_27.TU.AmTr_v1.0_scaffold00045.209, evm_27.TU.AmTr_v1.0_scaffold00033.95,
evm_27.TU.AmTr_v1.0_scaffold00001.498, evm_27.TU.AmTr_v1.0_scaffold00049.60, evm_27.TU.AmTr_v1.0_scaffold00005.248, evm_27.TU.AmTr_v1.0_scaffold00051.97, evm_27.TU.AmTr_v1.0_scaffold00092.60, evm_27.TU.AmTr_v1.0_scaffold00044.90, evm_27.TU.AmTr_v1.0_scaffold00035.48, evm_27.TU.AmTr_v1.0_scaffold00995.1, evm_27.TU.AmTr_v1.0_scaffold00048.200, evm_27.TU.AmTr_v1.0_scaffold00002.14, evm_27.TU.AmTr_v1.0_scaffold00025.320, evm_27.TU.AmTr_v1.0_scaffold00136.60, evm_27.TU.AmTr_v1.0_scaffold00007.42, evm_27.TU.AmTr_v1.0_scaffold00029.102, evm_27.TU.AmTr_v1.0_scaffold00182.25, evm_27.TU.AmTr_v1.0_scaffold00087.26, evm_27.TU.AmTr_v1.0_scaffold00039.191, evm_27.TU.AmTr_v1.0_scaffold00143.15, evm_27.TU.AmTr_v1.0_scaffold00010.399, evm_27.TU.AmTr_v1.0_scaffold00100.33, evm_27.TU.AmTr_v1.0_scaffold00164.1, evm_27.TU.AmTr_v1.0_scaffold00055.92, evm_27.TU.AmTr_v1.0_scaffold00022.206, evm_27.TU.AmTr_v1.0_scaffold00024.349, evm_27.TU.AmTr_v1.0_scaffold00059.154,
evm_27.TU.AmTr_v1.0_scaffold00154.15, evm_27.TU.AmTr_v1.0_scaffold00017.51, evm_27.TU.AmTr_v1.0_scaffold00103.74, evm_27.TU.AmTr_v1.0_scaffold00002.655, evm_27.TU.AmTr_v1.0_scaffold00085.41, evm_27.TU.AmTr_v1.0_scaffold00004.42, evm_27.TU.AmTr_v1.0_scaffold00175.19, evm_27.TU.AmTr_v1.0_scaffold00075.14, evm_27.TU.AmTr_v1.0_scaffold00040.290, evm_27.TU.AmTr_v1.0_scaffold00006.233, evm_27.TU.AmTr_v1.0_scaffold00002.502, evm_27.TU.AmTr_v1.0_scaffold00149.38, evm_27.TU.AmTr_v1.0_scaffold00045.140, evm_27.TU.AmTr_v1.0_scaffold00006.176, evm_27.TU.AmTr_v1.0_scaffold00199.12, evm_27.TU.AmTr_v1.0_scaffold00069.71, evm_27.TU.AmTr_v1.0_scaffold00013.194, evm_27.TU.AmTr_v1.0_scaffold00238.2, evm_27.TU.AmTr_v1.0_scaffold00008.56, evm_27.TU.AmTr_v1.0_scaffold00050.42, evm_27.TU.AmTr_v1.0_scaffold00003.182, evm_27.TU.AmTr_v1.0_scaffold00028.125, evm_27.TU.AmTr_v1.0_scaffold00015.33, evm_27.TU.AmTr_v1.0_scaffold00136.16, evm_27.TU.AmTr_v1.0_scaffold00136.36,
evm_27.TU.AmTr_v1.0_scaffold00004.219, evm_27.TU.AmTr_v1.0_scaffold00086.103, evm_27.TU.AmTr_v1.0_scaffold00085.29, evm_27.TU.AmTr_v1.0_scaffold00062.153, evm_27.TU.AmTr_v1.0_scaffold00148.3, evm_27.TU.AmTr_v1.0_scaffold00032.15, evm_27.TU.AmTr_v1.0_scaffold00022.385, evm_27.TU.AmTr_v1.0_scaffold00036.168, evm_27.TU.AmTr_v1.0_scaffold00032.200, evm_27.TU.AmTr_v1.0_scaffold00059.75, evm_27.TU.AmTr_v1.0_scaffold00038.190, evm_27.TU.AmTr_v1.0_scaffold00062.95, evm_27.TU.AmTr_v1.0_scaffold00047.99, evm_27.TU.AmTr_v1.0_scaffold00008.174, evm_27.TU.AmTr_v1.0_scaffold00069.4, evm_27.TU.AmTr_v1.0_scaffold00029.311, evm_27.TU.AmTr_v1.0_scaffold00002.82, evm_27.TU.AmTr_v1.0_scaffold00069.111, evm_27.TU.AmTr_v1.0_scaffold00012.39, evm_27.TU.AmTr_v1.0_scaffold00010.263, evm_27.TU.AmTr_v1.0_scaffold00059.18, evm_27.TU.AmTr_v1.0_scaffold00049.84, evm_27.TU.AmTr_v1.0_scaffold00106.97, evm_27.TU.AmTr_v1.0_scaffold00007.139, evm_27.TU.AmTr_v1.0_scaffold00002.667,
evm_27.TU.AmTr_v1.0_scaffold00090.43, evm_27.TU.AmTr_v1.0_scaffold00015.103, evm_27.TU.AmTr_v1.0_scaffold01987.1, evm_27.TU.AmTr_v1.0_scaffold00016.362, evm_27.TU.AmTr_v1.0_scaffold00002.57, evm_27.TU.AmTr_v1.0_scaffold00245.1, evm_27.TU.AmTr_v1.0_scaffold00153.34, evm_27.TU.AmTr_v1.0_scaffold00009.298, evm_27.TU.AmTr_v1.0_scaffold00067.181, evm_27.TU.AmTr_v1.0_scaffold00062.36, evm_27.TU.AmTr_v1.0_scaffold00103.16, evm_27.TU.AmTr_v1.0_scaffold00002.29, evm_27.TU.AmTr_v1.0_scaffold00026.33, evm_27.TU.AmTr_v1.0_scaffold00039.158, evm_27.TU.AmTr_v1.0_scaffold04272.2, evm_27.TU.AmTr_v1.0_scaffold00006.63, evm_27.TU.AmTr_v1.0_scaffold00007.87, evm_27.TU.AmTr_v1.0_scaffold00065.202, evm_27.TU.AmTr_v1.0_scaffold00005.102, evm_27.TU.AmTr_v1.0_scaffold00016.169, evm_27.TU.AmTr_v1.0_scaffold00025.357, evm_27.TU.AmTr_v1.0_scaffold00001.499, evm_27.TU.AmTr_v1.0_scaffold03399.2, evm_27.TU.AmTr_v1.0_scaffold04411.1, evm_27.TU.AmTr_v1.0_scaffold00130.3,
evm_27.TU.AmTr_v1.0_scaffold00062.217, evm_27.TU.AmTr_v1.0_scaffold00055.36, evm_27.TU.AmTr_v1.0_scaffold00079.81, evm_27.TU.AmTr_v1.0_scaffold00193.2, evm_27.TU.AmTr_v1.0_scaffold00099.44, evm_27.TU.AmTr_v1.0_scaffold00112.38, evm_27.TU.AmTr_v1.0_scaffold00005.78, evm_27.TU.AmTr_v1.0_scaffold00069.141, evm_27.TU.AmTr_v1.0_scaffold00018.61, evm_27.TU.AmTr_v1.0_scaffold00021.16, evm_27.TU.AmTr_v1.0_scaffold00122.54, evm_27.TU.AmTr_v1.0_scaffold00101.73, evm_27.TU.AmTr_v1.0_scaffold00088.34, evm_27.TU.AmTr_v1.0_scaffold00021.226, evm_27.TU.AmTr_v1.0_scaffold00007.248, evm_27.TU.AmTr_v1.0_scaffold00003.47, evm_27.TU.AmTr_v1.0_scaffold00009.243, evm_27.TU.AmTr_v1.0_scaffold00109.44, evm_27.TU.AmTr_v1.0_scaffold00009.344, evm_27.TU.AmTr_v1.0_scaffold00023.67, evm_27.TU.AmTr_v1.0_scaffold00053.73, evm_27.TU.AmTr_v1.0_scaffold00013.193, evm_27.TU.AmTr_v1.0_scaffold00066.244, evm_27.TU.AmTr_v1.0_scaffold00010.547, evm_27.TU.AmTr_v1.0_scaffold00019.413,
evm_27.TU.AmTr_v1.0_scaffold00078.169, evm_27.TU.AmTr_v1.0_scaffold00029.337, evm_27.TU.AmTr_v1.0_scaffold00168.10, evm_27.TU.AmTr_v1.0_scaffold00033.268, evm_27.TU.AmTr_v1.0_scaffold00003.195, evm_27.TU.AmTr_v1.0_scaffold00042.71, evm_27.TU.AmTr_v1.0_scaffold00008.190, evm_27.TU.AmTr_v1.0_scaffold01321.1, evm_27.TU.AmTr_v1.0_scaffold00263.6, evm_27.TU.AmTr_v1.0_scaffold00166.20, evm_27.TU.AmTr_v1.0_scaffold00069.89, evm_27.TU.AmTr_v1.0_scaffold00014.21, evm_27.TU.AmTr_v1.0_scaffold00069.116, evm_27.TU.AmTr_v1.0_scaffold00053.12, evm_27.TU.AmTr_v1.0_scaffold00008.101, evm_27.TU.AmTr_v1.0_scaffold00024.341, evm_27.TU.AmTr_v1.0_scaffold00047.127, evm_27.TU.AmTr_v1.0_scaffold00041.73, evm_27.TU.AmTr_v1.0_scaffold00103.27, evm_27.TU.AmTr_v1.0_scaffold00125.23, evm_27.TU.AmTr_v1.0_scaffold00103.20, evm_27.TU.AmTr_v1.0_scaffold00026.111, evm_27.TU.AmTr_v1.0_scaffold00060.91, evm_27.TU.AmTr_v1.0_scaffold00035.20, evm_27.TU.AmTr_v1.0_scaffold00001.326,
evm_27.TU.AmTr_v1.0_scaffold00002.604, evm_27.TU.AmTr_v1.0_scaffold00081.38, evm_27.TU.AmTr_v1.0_scaffold00120.3, evm_27.TU.AmTr_v1.0_scaffold00044.19, evm_27.TU.AmTr_v1.0_scaffold00060.113, evm_27.TU.AmTr_v1.0_scaffold00016.327, evm_27.TU.AmTr_v1.0_scaffold00045.81, evm_27.TU.AmTr_v1.0_scaffold00061.223, evm_27.TU.AmTr_v1.0_scaffold00030.224, evm_27.TU.AmTr_v1.0_scaffold00097.56, evm_27.TU.AmTr_v1.0_scaffold00099.60, evm_27.TU.AmTr_v1.0_scaffold00038.117, evm_27.TU.AmTr_v1.0_scaffold00004.165, evm_27.TU.AmTr_v1.0_scaffold00029.55, evm_27.TU.AmTr_v1.0_scaffold00061.122, evm_27.TU.AmTr_v1.0_scaffold00041.125, evm_27.TU.AmTr_v1.0_scaffold00069.77, evm_27.TU.AmTr_v1.0_scaffold00155.24, evm_27.TU.AmTr_v1.0_scaffold00011.78, evm_27.TU.AmTr_v1.0_scaffold00019.356, evm_27.TU.AmTr_v1.0_scaffold00045.90, evm_27.TU.AmTr_v1.0_scaffold00029.248, evm_27.TU.AmTr_v1.0_scaffold00095.144, evm_27.TU.AmTr_v1.0_scaffold00012.164, evm_27.TU.AmTr_v1.0_scaffold00158.1,
evm_27.TU.AmTr_v1.0_scaffold00156.44, evm_27.TU.AmTr_v1.0_scaffold00109.101, evm_27.TU.AmTr_v1.0_scaffold00090.107, evm_27.TU.AmTr_v1.0_scaffold00090.50, evm_27.TU.AmTr_v1.0_scaffold00045.291, evm_27.TU.AmTr_v1.0_scaffold00007.40, evm_27.TU.AmTr_v1.0_scaffold00064.14, evm_27.TU.AmTr_v1.0_scaffold00001.169, evm_27.TU.AmTr_v1.0_scaffold00164.13, evm_27.TU.AmTr_v1.0_scaffold00151.19, evm_27.TU.AmTr_v1.0_scaffold00012.264, evm_27.TU.AmTr_v1.0_scaffold00012.79, evm_27.TU.AmTr_v1.0_scaffold00078.97, evm_27.TU.AmTr_v1.0_scaffold00066.16, evm_27.TU.AmTr_v1.0_scaffold00099.39, evm_27.TU.AmTr_v1.0_scaffold00025.254, evm_27.TU.AmTr_v1.0_scaffold00075.8, evm_27.TU.AmTr_v1.0_scaffold00010.64, evm_27.TU.AmTr_v1.0_scaffold00007.243, evm_27.TU.AmTr_v1.0_scaffold00012.350, evm_27.TU.AmTr_v1.0_scaffold00065.65, evm_27.TU.AmTr_v1.0_scaffold00019.408, evm_27.TU.AmTr_v1.0_scaffold00024.85, evm_27.TU.AmTr_v1.0_scaffold00157.38, evm_27.TU.AmTr_v1.0_scaffold00017.81,
evm_27.TU.AmTr_v1.0_scaffold00034.44, evm_27.TU.AmTr_v1.0_scaffold00017.242, evm_27.TU.AmTr_v1.0_scaffold00013.68, evm_27.TU.AmTr_v1.0_scaffold00007.224, evm_27.TU.AmTr_v1.0_scaffold00061.34, evm_27.TU.AmTr_v1.0_scaffold00010.185, evm_27.TU.AmTr_v1.0_scaffold00144.11, evm_27.TU.AmTr_v1.0_scaffold00018.14, evm_27.TU.AmTr_v1.0_scaffold00086.18, evm_27.TU.AmTr_v1.0_scaffold00110.76, evm_27.TU.AmTr_v1.0_scaffold00039.211, evm_27.TU.AmTr_v1.0_scaffold00118.12, evm_27.TU.AmTr_v1.0_scaffold00096.89, evm_27.TU.AmTr_v1.0_scaffold00004.196, evm_27.TU.AmTr_v1.0_scaffold00029.419, evm_27.TU.AmTr_v1.0_scaffold00041.113, evm_27.TU.AmTr_v1.0_scaffold00038.69, evm_27.TU.AmTr_v1.0_scaffold00019.273, evm_27.TU.AmTr_v1.0_scaffold00090.66, evm_27.TU.AmTr_v1.0_scaffold00072.58, evm_27.TU.AmTr_v1.0_scaffold00099.77, evm_27.TU.AmTr_v1.0_scaffold00009.98, evm_27.TU.AmTr_v1.0_scaffold00088.60, evm_27.TU.AmTr_v1.0_scaffold00056.175, evm_27.TU.AmTr_v1.0_scaffold00072.93,
evm_27.TU.AmTr_v1.0_scaffold00159.18, evm_27.TU.AmTr_v1.0_scaffold00051.89, evm_27.TU.AmTr_v1.0_scaffold00158.18, evm_27.TU.AmTr_v1.0_scaffold00047.57, evm_27.TU.AmTr_v1.0_scaffold00110.66, evm_27.TU.AmTr_v1.0_scaffold00103.60, evm_27.TU.AmTr_v1.0_scaffold00138.14, evm_27.TU.AmTr_v1.0_scaffold00038.27, evm_27.TU.AmTr_v1.0_scaffold00069.107, evm_27.TU.AmTr_v1.0_scaffold00085.110, evm_27.TU.AmTr_v1.0_scaffold00154.35, evm_27.TU.AmTr_v1.0_scaffold00025.136, evm_27.TU.AmTr_v1.0_scaffold00059.104, evm_27.TU.AmTr_v1.0_scaffold00047.93, evm_27.TU.AmTr_v1.0_scaffold00012.175, evm_27.TU.AmTr_v1.0_scaffold02708.1, evm_27.TU.AmTr_v1.0_scaffold00005.178, evm_27.TU.AmTr_v1.0_scaffold00030.135, evm_27.TU.AmTr_v1.0_scaffold00071.38, evm_27.TU.AmTr_v1.0_scaffold03854.1, evm_27.TU.AmTr_v1.0_scaffold00041.102, evm_27.TU.AmTr_v1.0_scaffold00006.270, evm_27.TU.AmTr_v1.0_scaffold00066.270, evm_27.TU.AmTr_v1.0_scaffold00101.61, evm_27.TU.AmTr_v1.0_scaffold00001.430,
evm_27.TU.AmTr_v1.0_scaffold00061.89, evm_27.TU.AmTr_v1.0_scaffold00067.212, evm_27.TU.AmTr_v1.0_scaffold00194.24, evm_27.TU.AmTr_v1.0_scaffold00052.84, evm_27.TU.AmTr_v1.0_scaffold00024.114, evm_27.TU.AmTr_v1.0_scaffold00099.21, evm_27.TU.AmTr_v1.0_scaffold00058.25, evm_27.TU.AmTr_v1.0_scaffold00110.53, evm_27.TU.AmTr_v1.0_scaffold00077.183, evm_27.TU.AmTr_v1.0_scaffold00055.77, evm_27.TU.AmTr_v1.0_scaffold00055.135, evm_27.TU.AmTr_v1.0_scaffold00041.256, evm_27.TU.AmTr_v1.0_scaffold00041.247, evm_27.TU.AmTr_v1.0_scaffold00010.328, evm_27.TU.AmTr_v1.0_scaffold00037.85, evm_27.TU.AmTr_v1.0_scaffold00061.219, evm_27.TU.AmTr_v1.0_scaffold00009.387, evm_27.TU.AmTr_v1.0_scaffold00088.7, evm_27.TU.AmTr_v1.0_scaffold00055.156, evm_27.TU.AmTr_v1.0_scaffold00027.108, evm_27.TU.AmTr_v1.0_scaffold00030.125, evm_27.TU.AmTr_v1.0_scaffold04488.1, evm_27.TU.AmTr_v1.0_scaffold00129.84, evm_27.TU.AmTr_v1.0_scaffold00047.103, evm_27.TU.AmTr_v1.0_scaffold00028.10,
evm_27.TU.AmTr_v1.0_scaffold00078.155, evm_27.TU.AmTr_v1.0_scaffold00033.175, evm_27.TU.AmTr_v1.0_scaffold00059.231, evm_27.TU.AmTr_v1.0_scaffold00078.119, evm_27.TU.AmTr_v1.0_scaffold00022.327, evm_27.TU.AmTr_v1.0_scaffold00019.381, evm_27.TU.AmTr_v1.0_scaffold00103.15, evm_27.TU.AmTr_v1.0_scaffold00007.254, evm_27.TU.AmTr_v1.0_scaffold00041.69, evm_27.TU.AmTr_v1.0_scaffold00005.119, evm_27.TU.AmTr_v1.0_scaffold00109.27, evm_27.TU.AmTr_v1.0_scaffold00037.158, evm_27.TU.AmTr_v1.0_scaffold00017.86, evm_27.TU.AmTr_v1.0_scaffold00058.206, evm_27.TU.AmTr_v1.0_scaffold00032.70, evm_27.TU.AmTr_v1.0_scaffold00100.57, evm_27.TU.AmTr_v1.0_scaffold00056.41, evm_27.TU.AmTr_v1.0_scaffold00108.10, evm_27.TU.AmTr_v1.0_scaffold00003.467, evm_27.TU.AmTr_v1.0_scaffold00007.380, evm_27.TU.AmTr_v1.0_scaffold00048.216, evm_27.TU.AmTr_v1.0_scaffold00171.26, evm_27.TU.AmTr_v1.0_scaffold00129.2, evm_27.TU.AmTr_v1.0_scaffold00063.98, evm_27.TU.AmTr_v1.0_scaffold00019.240,
evm_27.TU.AmTr_v1.0_scaffold00350.1, evm_27.TU.AmTr_v1.0_scaffold00142.9, evm_27.TU.AmTr_v1.0_scaffold00037.110, evm_27.TU.AmTr_v1.0_scaffold00122.67, evm_27.TU.AmTr_v1.0_scaffold00061.105, evm_27.TU.AmTr_v1.0_scaffold00124.3, evm_27.TU.AmTr_v1.0_scaffold00021.199, evm_27.TU.AmTr_v1.0_scaffold00025.83, evm_27.TU.AmTr_v1.0_scaffold00044.154, evm_27.TU.AmTr_v1.0_scaffold00024.292, evm_27.TU.AmTr_v1.0_scaffold00066.201, evm_27.TU.AmTr_v1.0_scaffold00049.202, evm_27.TU.AmTr_v1.0_scaffold00066.86, evm_27.TU.AmTr_v1.0_scaffold00155.12, evm_27.TU.AmTr_v1.0_scaffold00004.47, evm_27.TU.AmTr_v1.0_scaffold00016.144, evm_27.TU.AmTr_v1.0_scaffold00079.102, evm_27.TU.AmTr_v1.0_scaffold00056.49, evm_27.TU.AmTr_v1.0_scaffold00012.176, evm_27.TU.AmTr_v1.0_scaffold00111.131, evm_27.TU.AmTr_v1.0_scaffold00021.263, evm_27.TU.AmTr_v1.0_scaffold00125.28, evm_27.TU.AmTr_v1.0_scaffold00116.49, evm_27.TU.AmTr_v1.0_scaffold00003.181, evm_27.TU.AmTr_v1.0_scaffold01571.1,
evm_27.TU.AmTr_v1.0_scaffold00069.50, evm_27.TU.AmTr_v1.0_scaffold02647.1, evm_27.TU.AmTr_v1.0_scaffold00069.188, evm_27.TU.AmTr_v1.0_scaffold00002.8, evm_27.TU.AmTr_v1.0_scaffold00021.29, evm_27.TU.AmTr_v1.0_scaffold00004.170, evm_27.TU.AmTr_v1.0_scaffold00001.201, evm_27.TU.AmTr_v1.0_scaffold00155.7, evm_27.TU.AmTr_v1.0_scaffold00079.6, evm_27.TU.AmTr_v1.0_scaffold00180.30, evm_27.TU.AmTr_v1.0_scaffold00146.36, evm_27.TU.AmTr_v1.0_scaffold00052.113, evm_27.TU.AmTr_v1.0_scaffold00055.32, evm_27.TU.AmTr_v1.0_scaffold00045.241, evm_27.TU.AmTr_v1.0_scaffold00029.339, evm_27.TU.AmTr_v1.0_scaffold00034.54, evm_27.TU.AmTr_v1.0_scaffold00145.18, evm_27.TU.AmTr_v1.0_scaffold00059.132, evm_27.TU.AmTr_v1.0_scaffold00056.131, evm_27.TU.AmTr_v1.0_scaffold00033.29, evm_27.TU.AmTr_v1.0_scaffold00003.322, evm_27.TU.AmTr_v1.0_scaffold00045.340, evm_27.TU.AmTr_v1.0_scaffold00129.93, evm_27.TU.AmTr_v1.0_scaffold00056.6, evm_27.TU.AmTr_v1.0_scaffold00048.218,
evm_27.TU.AmTr_v1.0_scaffold00074.65, evm_27.TU.AmTr_v1.0_scaffold00033.75, evm_27.TU.AmTr_v1.0_scaffold00078.61, evm_27.TU.AmTr_v1.0_scaffold00103.76, evm_27.TU.AmTr_v1.0_scaffold00089.82, evm_27.TU.AmTr_v1.0_scaffold00089.47, evm_27.TU.AmTr_v1.0_scaffold00002.301, evm_27.TU.AmTr_v1.0_scaffold00088.150, evm_27.TU.AmTr_v1.0_scaffold00004.27, evm_27.TU.AmTr_v1.0_scaffold00106.42, evm_27.TU.AmTr_v1.0_scaffold00022.277, evm_27.TU.AmTr_v1.0_scaffold00001.398, evm_27.TU.AmTr_v1.0_scaffold00072.84, evm_27.TU.AmTr_v1.0_scaffold00036.186, evm_27.TU.AmTr_v1.0_scaffold00165.19, evm_27.TU.AmTr_v1.0_scaffold00110.128, evm_27.TU.AmTr_v1.0_scaffold00008.91, evm_27.TU.AmTr_v1.0_scaffold00066.155, evm_27.TU.AmTr_v1.0_scaffold00022.189, evm_27.TU.AmTr_v1.0_scaffold00071.91, evm_27.TU.AmTr_v1.0_scaffold00129.8, evm_27.TU.AmTr_v1.0_scaffold00026.49, evm_27.TU.AmTr_v1.0_scaffold00184.11, evm_27.TU.AmTr_v1.0_scaffold00146.64, evm_27.TU.AmTr_v1.0_scaffold00033.244,
evm_27.TU.AmTr_v1.0_scaffold00044.70, evm_27.TU.AmTr_v1.0_scaffold00023.162, evm_27.TU.AmTr_v1.0_scaffold00002.310, evm_27.TU.AmTr_v1.0_scaffold00049.80, evm_27.TU.AmTr_v1.0_scaffold00026.67, evm_27.TU.AmTr_v1.0_scaffold00086.13, evm_27.TU.AmTr_v1.0_scaffold00047.74, evm_27.TU.AmTr_v1.0_scaffold00027.53, evm_27.TU.AmTr_v1.0_scaffold00003.382, evm_27.TU.AmTr_v1.0_scaffold00093.3, evm_27.TU.AmTr_v1.0_scaffold00111.87, evm_27.TU.AmTr_v1.0_scaffold00036.190, evm_27.TU.AmTr_v1.0_scaffold00002.170, evm_27.TU.AmTr_v1.0_scaffold00041.210, evm_27.TU.AmTr_v1.0_scaffold00065.99, evm_27.TU.AmTr_v1.0_scaffold00010.467, evm_27.TU.AmTr_v1.0_scaffold00132.21, evm_27.TU.AmTr_v1.0_scaffold00064.38, evm_27.TU.AmTr_v1.0_scaffold00001.476, evm_27.TU.AmTr_v1.0_scaffold00055.88, evm_27.TU.AmTr_v1.0_scaffold00157.18, evm_27.TU.AmTr_v1.0_scaffold00119.115, evm_27.TU.AmTr_v1.0_scaffold00025.132, evm_27.TU.AmTr_v1.0_scaffold00067.150, evm_27.TU.AmTr_v1.0_scaffold01015.1,
evm_27.TU.AmTr_v1.0_scaffold01016.1, evm_27.TU.AmTr_v1.0_scaffold00022.108, evm_27.TU.AmTr_v1.0_scaffold00013.183, evm_27.TU.AmTr_v1.0_scaffold00007.108, evm_27.TU.AmTr_v1.0_scaffold00040.126, evm_27.TU.AmTr_v1.0_scaffold00036.142, evm_27.TU.AmTr_v1.0_scaffold00014.99, evm_27.TU.AmTr_v1.0_scaffold00090.16, evm_27.TU.AmTr_v1.0_scaffold00129.28, evm_27.TU.AmTr_v1.0_scaffold00705.1, evm_27.TU.AmTr_v1.0_scaffold00004.267, evm_27.TU.AmTr_v1.0_scaffold00146.39, evm_27.TU.AmTr_v1.0_scaffold00010.435, evm_27.TU.AmTr_v1.0_scaffold00003.291, evm_27.TU.AmTr_v1.0_scaffold00090.87, evm_27.TU.AmTr_v1.0_scaffold00012.6, evm_27.TU.AmTr_v1.0_scaffold00003.327, evm_27.TU.AmTr_v1.0_scaffold00003.34, evm_27.TU.AmTr_v1.0_scaffold00109.10, evm_27.TU.AmTr_v1.0_scaffold00032.99, evm_27.TU.AmTr_v1.0_scaffold00072.131, evm_27.TU.AmTr_v1.0_scaffold00045.94, evm_27.TU.AmTr_v1.0_scaffold00016.319, evm_27.TU.AmTr_v1.0_scaffold00012.42, evm_27.TU.AmTr_v1.0_scaffold00153.33,
evm_27.TU.AmTr_v1.0_scaffold05645.1, evm_27.TU.AmTr_v1.0_scaffold00029.403, evm_27.TU.AmTr_v1.0_scaffold00010.514, evm_27.TU.AmTr_v1.0_scaffold00014.148, evm_27.TU.AmTr_v1.0_scaffold00248.3, evm_27.TU.AmTr_v1.0_scaffold00008.164, evm_27.TU.AmTr_v1.0_scaffold00002.63, evm_27.TU.AmTr_v1.0_scaffold00111.117, evm_27.TU.AmTr_v1.0_scaffold00088.56, evm_27.TU.AmTr_v1.0_scaffold00104.60, evm_27.TU.AmTr_v1.0_scaffold00048.14, evm_27.TU.AmTr_v1.0_scaffold00069.135, evm_27.TU.AmTr_v1.0_scaffold00049.247, evm_27.TU.AmTr_v1.0_scaffold00029.451, evm_27.TU.AmTr_v1.0_scaffold00216.2, evm_27.TU.AmTr_v1.0_scaffold00070.124, evm_27.TU.AmTr_v1.0_scaffold00008.207, evm_27.TU.AmTr_v1.0_scaffold00011.111, evm_27.TU.AmTr_v1.0_scaffold00037.83, evm_27.TU.AmTr_v1.0_scaffold00057.281, evm_27.TU.AmTr_v1.0_scaffold00022.342, evm_27.TU.AmTr_v1.0_scaffold00083.28, evm_27.TU.AmTr_v1.0_scaffold00039.63, evm_27.TU.AmTr_v1.0_scaffold00027.30, evm_27.TU.AmTr_v1.0_scaffold00028.82,
evm_27.TU.AmTr_v1.0_scaffold00064.8, evm_27.TU.AmTr_v1.0_scaffold00104.57, evm_27.TU.AmTr_v1.0_scaffold05592.1, evm_27.TU.AmTr_v1.0_scaffold00057.79, evm_27.TU.AmTr_v1.0_scaffold00011.137, evm_27.TU.AmTr_v1.0_scaffold00022.221, evm_27.TU.AmTr_v1.0_scaffold00006.307, evm_27.TU.AmTr_v1.0_scaffold00037.128, evm_27.TU.AmTr_v1.0_scaffold00051.93, evm_27.TU.AmTr_v1.0_scaffold00027.82, evm_27.TU.AmTr_v1.0_scaffold00110.100, evm_27.TU.AmTr_v1.0_scaffold00269.4, evm_27.TU.AmTr_v1.0_scaffold00044.239, evm_27.TU.AmTr_v1.0_scaffold00091.45, evm_27.TU.AmTr_v1.0_scaffold00009.101, evm_27.TU.AmTr_v1.0_scaffold00012.107, evm_27.TU.AmTr_v1.0_scaffold00023.238, evm_27.TU.AmTr_v1.0_scaffold00061.133, evm_27.TU.AmTr_v1.0_scaffold00065.120, evm_27.TU.AmTr_v1.0_scaffold00060.88, evm_27.TU.AmTr_v1.0_scaffold00054.50, evm_27.TU.AmTr_v1.0_scaffold00019.342, evm_27.TU.AmTr_v1.0_scaffold00013.201, evm_27.TU.AmTr_v1.0_scaffold00037.97, evm_27.TU.AmTr_v1.0_scaffold00029.191
